Organism: Ceraceosorus guamensis. Proteins placed by automatic annotation (unreviewed entries).

Other members. Genes: IE81DRAFT_337976 (A0A316VTV2)

Pathway: S-adenosylmethioninamine biosynthesis (amine and polyamine biosynthesis) in Ceraceosorus guamensis.
